Phosphatidylcholine biosynthesis in Eudyptes filholi

Class: Phospholipid metabolism. Proteins placed by automatic annotation (unreviewed entries).

Sub-pathway: phosphatidylcholine from phosphocholine
Step 1 of 2: choline-phosphate cytidylyltransferase (EC 2.7.7.15). Genes: Pcyt1b (FQV13_0015445, A0A8K0BLT0), PCYT1A (FQV13_0006511, A0A8K0FLC7)
  phosphocholine + CTP + H(+) = CDP-choline + diphosphate [RHEA:18997]

Not placed at a step:
Member. Genes: PEMT (FQV13_0012782, A0A8K0FST4)
  1,2-di-(9Z,12Z,15Z-octadecatrienoyl)-sn-glycero-3-phospho-N-methylethanolamine + S-adenosyl-L-methionine = 1,2-di-(9Z,12Z,15Z-octadecatrienoyl)-sn-glycero-3-phospho-N,N-dimethylethanolamine + S-adenosyl-L-homocysteine + H(+) [RHEA:70755]
  1,2-di-(9Z-octadecenoyl)-sn-glycero-3-phospho-N,N-dimethylethanolamine + S-adenosyl-L-methionine = 1,2-di-(9Z-octadecenoyl)-sn-glycero-3-phosphocholine + S-adenosyl-L-homocysteine + H(+) [RHEA:70623]
  1,2-di-(9Z,12Z,15Z-octadecatrienoyl)-sn-glycero-3-phospho-N,N-dimethylethanolamine + S-adenosyl-L-methionine = 1,2-di-(9Z,12Z,15Z-octadecatrienoyl)-sn-glycero-3-phosphocholine + S-adenosyl-L-homocysteine + H(+) [RHEA:70759]
  1,2-di-(9Z,12Z-octadecadienoyl)-sn-glycero-3-phospho-N-methylethanolamine + S-adenosyl-L-methionine = 1,2-di-(9Z,12Z-octadecadienoyl)-sn-glycero-3-phospho-N,N-dimethylethanolamine + S-adenosyl-L-homocysteine + H(+) [RHEA:70743]
  1-hexadecanoyl-2-(4Z,7Z,10Z,13Z,16Z,19Z-docosahexaenoyl)-sn-glycero-3-phospho-N,N-dimethylethanolamine + S-adenosyl-L-methionine = 1-hexadecanoyl-2-(4Z,7Z,10Z,13Z,16Z,19Z-docosahexaenoyl)-sn-glycero-3-phosphocholine + S-adenosyl-L-homocysteine + H(+) [RHEA:70771]
  1,2-di-(9Z,12Z-octadecadienoyl)-sn-glycero-3-phosphoethanolamine + S-adenosyl-L-methionine = 1,2-di-(9Z,12Z-octadecadienoyl)-sn-glycero-3-phospho-N-methylethanolamine + S-adenosyl-L-homocysteine + H(+) [RHEA:70739]
  1,2-di-(9Z,12Z-octadecadienoyl)-sn-glycero-3-phospho-N,N-dimethylethanolamine + S-adenosyl-L-methionine = 1,2-di-(9Z,12Z-octadecadienoyl)-sn-glycero-3-phosphocholine + S-adenosyl-L-homocysteine + H(+) [RHEA:70747]
  1-hexadecanoyl-2-(4Z,7Z,10Z,13Z,16Z,19Z-docosahexaenoyl)-sn-glycero-3-phosphoethanolamine + S-adenosyl-L-methionine = 1-hexadecanoyl-2-(4Z,7Z,10Z,13Z,16Z,19Z-docosahexaenoyl)-sn-glycero-3-phospho-N-methylethanolamine + S-adenosyl-L-homocysteine + H(+) [RHEA:70763]
  1-hexadecanoyl-2-(4Z,7Z,10Z,13Z,16Z,19Z-docosahexaenoyl)-sn-glycero-3-phospho-N-methylethanolamine + S-adenosyl-L-methionine = 1-hexadecanoyl-2-(4Z,7Z,10Z,13Z,16Z,19Z-docosahexaenoyl)-sn-glycero-3-phospho-N,N-dimethylethanolamine + S-adenosyl-L-homocysteine + H(+) [RHEA:70767]
  1,2-di-(9Z-octadecenoyl)-sn-glycero-3-phospho-N-methylethanolamine + S-adenosyl-L-methionine = 1,2-di-(9Z-octadecenoyl)-sn-glycero-3-phospho-N,N-dimethylethanolamine + S-adenosyl-L-homocysteine + H(+) [RHEA:46112]
  1,2-di-(9Z,12Z,15Z-octadecatrienoyl)-sn-glycero-3-phosphoethanolamine + S-adenosyl-L-methionine = 1,2-di-(9Z,12Z,15Z-octadecatrienoyl)-sn-glycero-3-phospho-N-methylethanolamine + S-adenosyl-L-homocysteine + H(+) [RHEA:70751]
  1,2-di-(9Z-octadecenoyl)-sn-glycero-3-phosphoethanolamine + S-adenosyl-L-methionine = 1,2-di-(9Z-octadecenoyl)-sn-glycero-3-phospho-N-methylethanolamine + S-adenosyl-L-homocysteine + H(+) [RHEA:70619]
